MapMan bin: Nucleotide metabolism > pyrimidines > catabolism
Species: Solanum lycopersicum
Database: MapMan bin assignment (PLAZA 5.0)
Identifier: 6.2.4
Parent bin: Nucleotide metabolism > pyrimidines
Child terms with annotated genes: Nucleotide metabolism > pyrimidines > catabolism > 5'-nucleotidase (1); Nucleotide metabolism > pyrimidines > catabolism > cytidine deaminase (1); Nucleotide metabolism > pyrimidines > catabolism > dihydropyrimidine dehydrogenase (PYD1) (1); Nucleotide metabolism > pyrimidines > catabolism > dihydopyrimidine aminohydrolase (PYD2) (1); Nucleotide metabolism > pyrimidines > catabolism > beta-ureidopropionase (PYD3) (1); Nucleotide metabolism > pyrimidines > catabolism > alanine aminotransferase (PYD4) (2); Nucleotide metabolism > pyrimidines > catabolism > pseudouridine catabolic pathway (2)

Nucleotide metabolism > pyrimidines > catabolism > 5'-nucleotidase (1):
LOC101258022

Nucleotide metabolism > pyrimidines > catabolism > cytidine deaminase (1):
LOC101255711

Nucleotide metabolism > pyrimidines > catabolism > dihydropyrimidine dehydrogenase (PYD1) (1):
- PYD1A (putative dehydrogenase)

Nucleotide metabolism > pyrimidines > catabolism > dihydopyrimidine aminohydrolase (PYD2) (1):
- LOC101261880 (dihydropyrimidinase)

Nucleotide metabolism > pyrimidines > catabolism > beta-ureidopropionase (PYD3) (1):
LOC101267567

Nucleotide metabolism > pyrimidines > catabolism > alanine aminotransferase (PYD4) (2):
- LOC101247011 (alanine-glyoxylate transaminase)
- LOC101268729 (alanine--glyoxylate aminotransferase 2 homolog 2, mitochondrial)

Nucleotide metabolism > pyrimidines > catabolism > pseudouridine catabolic pathway (2):
- LOC101255656 (pseudouridine-5'-phosphate glycosidase)
- LOC101251824 (pseudouridine kinase)
